Phytoene biosynthesis in Protomyces lactucae-debilis

Class: Carotenoid biosynthesis. Proteins placed by automatic annotation (unreviewed entries).

Sub-pathway: all-trans-phytoene from geranylgeranyl diphosphate
Step 1 of 1: lycopene beta-cyclase (EC 5.5.1.19). Genes: BCR37DRAFT_376887 (A0A1Y2FT05)
  gamma-carotene = all-trans-beta-carotene [RHEA:32239]
  all-trans-lycopene = gamma-carotene [RHEA:32219]
